Pathway: Folate biosynthesis - Brevibacillus formosus
KEGG pathway bfm00790
Organism: Brevibacillus formosus (Prokaryotes > Bacteria > Bacilli > Brevibacillus)
The steps and any description are KEGG's general ones. This genome's genes are matched to them by orthology.
Class: Metabolism > Metabolism of cofactors and vitamins

PreQ1 biosynthesis, GTP => 7-Aminomethyl-7-deazaguanine (module M00988, complete in this genome)
1) GTP => Formamidopyrimidine nucleoside triphosphate. GTP + H2O <=> Formamidopyrimidine nucleoside triphosphate (R00428, EC 3.5.4.16). Catalysed by GTP cyclohydrolase IA: BP422_07500.
2) Formamidopyrimidine nucleoside triphosphate => 2,5-Diaminopyrimidine nucleoside triphosphate. Formamidopyrimidine nucleoside triphosphate + H2O <=> 2,5-Diaminopyrimidine nucleoside triphosphate + Formate (R05046, EC 3.5.4.16). Catalysed by GTP cyclohydrolase IA: BP422_07500.
3) 2,5-Diaminopyrimidine nucleoside triphosphate <=> 2,5-Diamino-6-(5'-triphosphoryl-3',4'-trihydroxy-2'-oxopentyl)-amino-4-oxopyrimidine (R05048, EC 3.5.4.16). Catalysed by GTP cyclohydrolase IA: BP422_07500.
4) 2,5-Diamino-6-(5'-triphosphoryl-3',4'-trihydroxy-2'-oxopentyl)-amino-4-oxopyrimidine => 7,8-Dihydroneopterin 3'-triphosphate. 7,8-Dihydroneopterin 3'-triphosphate + H2O <=> 2,5-Diamino-6-(5'-triphosphoryl-3',4'-trihydroxy-2'-oxopentyl)-amino-4-oxopyrimidine (R04639, EC 3.5.4.16). Catalysed by GTP cyclohydrolase IA: BP422_07500.
5) 7,8-Dihydroneopterin 3'-triphosphate => 6-Carboxy-5,6,7,8-tetrahydropterin. 7,8-Dihydroneopterin 3'-triphosphate + H2O <=> 6-Carboxy-5,6,7,8-tetrahydropterin + Acetaldehyde + Triphosphate (R09959, EC 4.1.2.50). Catalysed by 6-pyruvoyltetrahydropterin/6-carboxytetrahydropterin synthase: BP422_18610.
6) 6-Carboxy-5,6,7,8-tetrahydropterin => 7-Carboxy-7-carbaguanine. 6-Carboxy-5,6,7,8-tetrahydropterin <=> 7-Carboxy-7-carbaguanine + Ammonia (R10002, EC 4.3.99.3). Catalysed by 7-carboxy-7-deazaguanine synthase: BP422_18615.
7) 7-Carboxy-7-carbaguanine => 7-Cyano-7-carbaguanine. 2 ATP + Ammonia + 7-Carboxy-7-carbaguanine <=> 2 AMP + 2 Diphosphate + 7-Cyano-7-carbaguanine (R09978, EC 6.3.4.20). Catalysed by 7-cyano-7-deazaguanine synthase: BP422_18605.
8) 7-Cyano-7-carbaguanine => 7-Aminomethyl-7-carbaguanine. 7-Aminomethyl-7-carbaguanine + 2 NADP+ <=> 7-Cyano-7-carbaguanine + 2 NADPH + 2 H+ (R07605, EC 1.7.1.13). Catalysed by 7-cyano-7-deazaguanine reductase: BP422_18620.

Tetrahydrofolate biosynthesis, GTP => THF (module M00126, partly present)
1) GTP => Formamidopyrimidine nucleoside triphosphate. Reaction R00428 (BP422_07500), as in step 1 of module M00988.
2) Formamidopyrimidine nucleoside triphosphate => 2,5-Diaminopyrimidine nucleoside triphosphate. Reaction R05046 (BP422_07500), as in step 2 of module M00988.
3) 2,5-Diaminopyrimidine nucleoside triphosphate => 2,5-Diamino-6-(5'-triphosphoryl-3',4'-trihydroxy-2'-oxopentyl)-amino-4-oxopyrimidine. Reaction R05048 (BP422_07500), as in step 3 of module M00988.
4) 2,5-Diamino-6-(5'-triphosphoryl-3',4'-trihydroxy-2'-oxopentyl)-amino-4-oxopyrimidine => 7,8-Dihydroneopterin 3'-triphosphate. Reaction R04639 (BP422_07500), as in step 4 of module M00988.
5) 7,8-Dihydroneopterin 3'-triphosphate => Dihydroneopterin phosphate. Reaction R04638. No gene is listed for this step.
6) Dihydroneopterin phosphate => 7,8-Dihydroneopterin. Reaction R04621. No gene is listed for this step.
7) 7,8-Dihydroneopterin => 6-(Hydroxymethyl)-7,8-dihydropterin. 7,8-Dihydroneopterin <=> Glycolaldehyde + 6-(Hydroxymethyl)-7,8-dihydropterin (R03504, EC 4.1.2.25). Catalysed by 7,8-dihydroneopterin aldolase/epimerase/oxygenase: BP422_26280.
8) 6-(Hydroxymethyl)-7,8-dihydropterin => 6-Hydroxymethyl-7,8-dihydropterin diphosphate. ATP + 6-(Hydroxymethyl)-7,8-dihydropterin <=> AMP + 6-Hydroxymethyl-7,8-dihydropterin diphosphate (R03503, EC 2.7.6.3). Catalysed by 2-amino-4-hydroxy-6-hydroxymethyldihydropteridine diphosphokinase: BP422_26285.
9) From the product of step 7: 6-(Hydroxymethyl)-7,8-dihydropterin => Dihydropteroate. 6-(Hydroxymethyl)-7,8-dihydropterin + 4-Aminobenzoate <=> Dihydropteroate + H2O (R03066, EC 2.5.1.15). Catalysed by dihydropteroate synthase: BP422_26275.
10) From the product of step 8: 6-Hydroxymethyl-7,8-dihydropterin diphosphate => Dihydropteroate. 6-Hydroxymethyl-7,8-dihydropterin diphosphate + 4-Aminobenzoate <=> Diphosphate + Dihydropteroate (R03067, EC 2.5.1.15). Catalysed by dihydropteroate synthase: BP422_26275.
11) Dihydropteroate => Dihydrofolate. ATP + Dihydropteroate + L-Glutamate <=> ADP + Orthophosphate + Dihydrofolate (R02237, EC 6.3.2.12, 6.3.2.17). Catalysed by dihydrofolate synthase / folylpolyglutamate synthase: BP422_04305.
12) Dihydrofolate <=> Tetrahydrofolate. Tetrahydrofolate + NAD+ <=> Dihydrofolate + NADH + H+ (R00936, EC 1.5.1.3). Catalysed by dihydrofolate reductase: BP422_17570. Alternatively: Tetrahydrofolate + NADP+ <=> Dihydrofolate + NADPH + H+ (R00939, EC 1.5.1.3). Catalysed by dihydrofolate reductase: BP422_17570.

Further reactions
  GTP => 2,5-Diamino-6-(5-phospho-D-ribosylamino)pyrimidin-4(3H)-one. GTP + 4 H2O <=> Formate + 2,5-Diamino-6-(5-phospho-D-ribosylamino)pyrimidin-4(3H)-one + 2 Orthophosphate (R00425, EC 3.5.4.25). Catalysed by 3,4-dihydroxy 2-butanone 4-phosphate synthase / GTP cyclohydrolase II: BP422_19930.
  7,8-Dihydroneopterin 3'-triphosphate => 6-Pyruvoyltetrahydropterin. 7,8-Dihydroneopterin 3'-triphosphate <=> 6-Pyruvoyltetrahydropterin + Triphosphate (R04286, EC 4.2.3.12). Catalysed by 6-pyruvoyltetrahydropterin/6-carboxytetrahydropterin synthase: BP422_18610.
  GTP => (8S)-3',8-Cyclo-7,8-dihydroguanosine 5'-triphosphate. GTP + S-Adenosyl-L-methionine + Reduced acceptor <=> (8S)-3',8-Cyclo-7,8-dihydroguanosine 5'-triphosphate + 5'-Deoxyadenosine + L-Methionine + Acceptor (R09394, EC 4.1.99.22). Catalysed by GTP 3',8-cyclase: BP422_03225.
  (8S)-3',8-Cyclo-7,8-dihydroguanosine 5'-triphosphate => Precursor Z. (8S)-3',8-Cyclo-7,8-dihydroguanosine 5'-triphosphate + H2O <=> Precursor Z + Diphosphate (R11372, EC 4.6.1.17). Catalysed by cyclic pyranopterin monophosphate synthase: BP422_16715.
  7,8-Dihydroneopterin => 7,8-Dihydroxanthopterin. 7,8-Dihydroneopterin + Oxygen <=> 7,8-Dihydroxanthopterin + Formate + Glycolaldehyde (R11037, EC 1.13.11.81). Catalysed by 7,8-dihydroneopterin aldolase/epimerase/oxygenase: BP422_26280.
  7,8-Dihydroneopterin <=> 7,8-Dihydromonapterin (R11073, EC 5.1.99.8). Catalysed by 7,8-dihydroneopterin aldolase/epimerase/oxygenase: BP422_26280.
  4-(beta-D-Ribofuranosyl)aniline 5'-phosphate + 6-Hydroxymethyl-7,8-dihydropterin diphosphate => N-[(7,8-Dihydropterin-6-yl)methyl]-4-(beta-D-ribofuranosyl)aniline 5'-phosphate. 6-Hydroxymethyl-7,8-dihydropterin diphosphate + 4-(beta-D-Ribofuranosyl)aniline 5'-phosphate <=> N-[(7,8-Dihydropterin-6-yl)methyl]-4-(beta-D-ribofuranosyl)aniline 5'-phosphate + Diphosphate (R10339, EC 2.5.1.105). Catalysed by 7,8-dihydropterin-6-yl-methyl-4-(beta-D-ribofuranosyl)aminobenzene 5'-phosphate synthase: BP422_06095.
  Dihydrofolate <=> Folate. Dihydrofolate + NAD+ <=> Folate + NADH + H+ (R02235, EC 1.5.1.3). Catalysed by dihydrofolate reductase: BP422_17570.
  Folate => Tetrahydrofolate. Tetrahydrofolate + 2 NAD+ <=> Folate + 2 NADH + 2 H+ (R00937, EC 1.5.1.3). Catalysed by dihydrofolate reductase: BP422_17570.
  Tetrahydrofolate <=> THF-L-glutamate. ATP + Tetrahydrofolate + L-Glutamate <=> ADP + Orthophosphate + THF-L-glutamate (R00942, EC 6.3.2.17). Catalysed by dihydrofolate synthase / folylpolyglutamate synthase: BP422_04305.
  Folate => Tetrahydrofolate. Tetrahydrofolate + 2 NADP+ <=> Folate + 2 NADPH + 2 H+ (R00940, EC 1.5.1.3). Catalysed by dihydrofolate reductase: BP422_17570.
  Dihydrofolate <=> Folate. Dihydrofolate + NADP+ <=> Folate + NADPH + H+ (R02236, EC 1.5.1.3). Catalysed by dihydrofolate reductase: BP422_17570.
  4a-Hydroxytetrahydrobiopterin => Dihydrobiopterin. 4a-Hydroxytetrahydrobiopterin <=> Dihydrobiopterin + H2O (R04734, EC 4.2.1.96). Catalysed by 4a-hydroxytetrahydrobiopterin dehydratase: BP422_05880.
  7,8-Dihydrobiopterin => Tetrahydrobiopterin. Tetrahydrobiopterin + NADP+ <=> 7,8-Dihydrobiopterin + NADPH + H+ (R11765, EC 1.5.1.3). Catalysed by dihydrofolate reductase: BP422_17570.
  4-Amino-4-deoxychorismate => 4-Aminobenzoate. 4-Amino-4-deoxychorismate <=> 4-Aminobenzoate + Pyruvate (R05553, EC 4.1.3.38). Catalysed by 4-amino-4-deoxychorismate lyase: BP422_26270.
  Chorismate => 4-Amino-4-deoxychorismate. Chorismate + 2 L-Glutamine + H2O <=> 4-Amino-4-deoxychorismate + 2 L-Glutamate + Ammonia (R12939, EC 2.6.1.123). Catalysed by 4-amino-4-deoxychorismate synthase (2-amino-4-deoxychorismate-forming) component II: BP422_26250; 4-amino-4-deoxychorismate synthase (2-amino-4-deoxychorismate-forming) component I: BP422_26245.
  THF-polyglutamate <=> THF-polyglutamate. ATP + THF-polyglutamate(n) + L-Glutamate <=> ADP + Orthophosphate + THF-polyglutamate(n+1) (R04241, EC 6.3.2.17). Catalysed by dihydrofolate synthase / folylpolyglutamate synthase: BP422_04305.

Compounds on the reference map, across all species
GTP; Tetrahydrofolate; 5-Phospho-alpha-D-ribose 1-diphosphate; 4-Hydroxybenzoate; Chorismate; Glycolaldehyde; Dihydrobiopterin; Tetrahydrobiopterin; Dihydrofolate; Folate; 4-Aminobenzoate; Sepiapterin; Dihydropteroate; 5,6,7,8-Tetrahydromethanopterin; 6-(Hydroxymethyl)-7,8-dihydropterin; 2,5-Diamino-6-(5-phospho-D-ribosylamino)pyrimidin-4(3H)-one; Pyrimidodiazepine; 7,8-Dihydrobiopterin; THF-polyglutamate; 6-Pyruvoyltetrahydropterin; 6-Lactoyl-5,6,7,8-tetrahydropterin; 6-Hydroxymethyl-7,8-dihydropterin diphosphate; 7,8-Dihydroneopterin; 7,8-Dihydroneopterin 3'-triphosphate; Formamidopyrimidine nucleoside triphosphate; 2,5-Diaminopyrimidine nucleoside triphosphate; Molybdopterin; Dihydroneopterin phosphate; Neopterin; 7,8-Dihydromethanopterin; 2,5-Diamino-6-(5'-triphosphoryl-3',4'-trihydroxy-2'-oxopentyl)-amino-4-oxopyrimidine; Biopterin; THF-L-glutamate; 4-Amino-4-deoxychorismate; 4a-Hydroxytetrahydrobiopterin; 7-Cyano-7-carbaguanine; 7-Aminomethyl-7-carbaguanine; Molybdoenzyme molybdenum cofactor; Precursor Z; Tetrahydrosarcinapterin; Adenylated molybdopterin; Guanylyl molybdenum cofactor; 6-Carboxy-5,6,7,8-tetrahydropterin; 7-Carboxy-7-carbaguanine; L-threo-Tetrahydrobiopterin; 4-(beta-D-Ribofuranosyl)aniline 5'-phosphate; N-[(7,8-Dihydropterin-6-yl)methyl]-4-(beta-D-ribofuranosyl)aniline 5'-phosphate; 7,8-Dihydroneopterin 2'-phosphate; 7,8-Dihydroneopterin 2',3'-cyclic phosphate; 5,6,7,8-Tetrahydromonapterin; 7,8-Dihydromonapterin; 7,8-Dihydroxanthopterin; 7,8-Dihydromonapterin 3'-triphosphate; 4-(beta-D-Ribofuranosyl)phenol 5'-phosphate; (8S)-3',8-Cyclo-7,8-dihydroguanosine 5'-triphosphate; Cytidylyl molybdenum cofactor; Thio-molybdenum cofactor; 6-(1'-Hydroxy-2'-oxopropyl)-tetrahydropterin

Modules complete in this genome
  Molybdenum cofactor biosynthesis, GTP => molybdenum cofactor (M00880)
  PreQ1 biosynthesis, GTP => 7-Aminomethyl-7-deazaguanine (M00988)

Related pathways
  Purine metabolism; Benzoate degradation; Phenylalanine, tyrosine and tryptophan biosynthesis; One carbon pool by folate; Methane metabolism
